Pyrimidine degradation in Claveliimonas bilis c-25

Genome GCF_020892095.1 (Clostridia); 5 of 7 orthologous groups present.

- PncA, Ureidoacrylate amidohydrolase (COG1335; EC 3.5.1.110): EUBC25_RS03640 (WP_230106861.1, 170 aa), EUBC25_RS03820 (WP_230106894.1, 179 aa)
  (1) (Z)-3-ureidoacrylate + H2O + H(+) = (Z)-3-aminoacrylate + NH4(+) + CO2. (2) (Z)-2-methylureidoacrylate + H2O + H(+) = (Z)-2-methylaminoacrylate + NH4(+) + CO2
- RidA, Enamine deaminase RidA (COG0251; EC 3.5.99.10): EUBC25_RS01310 (WP_230106457.1, 125 aa)
  (1) 2-iminobutanoate + H2O = 2-oxobutanoate + NH4(+). (2) 2-iminopropanoate + H2O = pyruvate + NH4(+)
- NfnB, Malonic semialdehyde reductase (COG0778; EC 1.1.1.298): EUBC25_RS02855 (WP_230106745.1, 216 aa), EUBC25_RS08575 (WP_230105091.1, 174 aa), EUBC25_RS09655 (WP_230105282.1, 263 aa)
  3-hydroxypropanoate + NADP(+) = 3-oxopropanoate + NADPH + H(+)
- RutF, NADH-flavin reductase (COG1853; EC 1.5.1.42): EUBC25_RS01435 (WP_230106481.1, 196 aa), EUBC25_RS09160 (WP_230105189.1, 173 aa), EUBC25_RS09945 (WP_230105333.1, 215 aa), EUBC25_RS11190 (WP_230105564.1, 169 aa), EUBC25_RS14550 (WP_230106183.1, 200 aa)
  FMNH2 + NAD(+) = FMN + NADH + 2 H(+)
- UraA, Xanthine/uracil permease (COG2233): EUBC25_RS00390 (WP_230106289.1, 449 aa), EUBC25_RS05655 (WP_230107198.1, 418 aa)
Not found in this genome: SsuD (COG2141), YdfG (COG4221)
